One subsystem of AGORA2 Mobiluncus mulieris ATCC 35239, a genome-scale metabolic model of Mobiluncus mulieris ATCC 35239, version 2.01: 18 reactions and 5 genes.
Reactions are grouped by the subsystem they have in other AGORA2 strains.

1. Hydrolysis of L-alanyl-L-aspartate, EC 3.4.11.23
   L-alanyl-L-aspartate + H2O <-> L-alanine + L-aspartate  (cytoplasm)
   Genes: HMPREF0580_RS10205 or HMPREF0580_RS08330 or HMPREF0580_RS07620 or HMPREF0580_RS09320 or HMPREF0580_RS09360
   MetaNetX MNXR63966

2. Hydrolysis of L-alanyl-L-glutamine, EC 3.4.11.23
   L-alanyl-L-glutamine + H2O <-> L-alanine + L-glutamine  (cytoplasm)
   Genes: HMPREF0580_RS08330 or HMPREF0580_RS10205 or HMPREF0580_RS07620 or HMPREF0580_RS09320 or HMPREF0580_RS09360
   MetaNetX MNXR63967

3. Hydrolysis of L-alanyl-L-glutamate, EC 3.4.11.23
   L-alanyl-L-glutamate + H2O <-> L-alanine + L-glutamate  (cytoplasm)
   Genes: HMPREF0580_RS08330 or HMPREF0580_RS10205 or HMPREF0580_RS07620 or HMPREF0580_RS09320 or HMPREF0580_RS09360
   MetaNetX MNXR46338

4. Hydrolysis of L-alanylglycine, EC 3.4.11.23
   L-alanylglycine + H2O <-> L-alanine + Glycine  (cytoplasm)
   Genes: HMPREF0580_RS10205 or HMPREF0580_RS08330 or HMPREF0580_RS07620 or HMPREF0580_RS09320 or HMPREF0580_RS09360
   MetaNetX MNXR63968

5. Hydrolysis of L-alanyl-L-histidine, EC 3.4.11.23
   L-alanyl-L-histidine + H2O <-> L-alanine + L-histidine  (cytoplasm)
   Genes: HMPREF0580_RS08330 or HMPREF0580_RS10205 or HMPREF0580_RS07620 or HMPREF0580_RS09320 or HMPREF0580_RS09360
   MetaNetX MNXR63969

6. Hydrolysis of L-alanyl-L-leucine, EC 3.4.11.23
   L-alanyl-L-leucine + H2O <-> L-alanine + L-leucine  (cytoplasm)
   Genes: HMPREF0580_RS10205 or HMPREF0580_RS08330 or HMPREF0580_RS07620 or HMPREF0580_RS09320 or HMPREF0580_RS09360
   MetaNetX MNXR14387

7. Hydrolysis of L-alanyl-L-threonine, EC 3.4.11.23
   L-alanyl-L-threonine + H2O <-> L-alanine + L-threonine  (cytoplasm)
   Genes: HMPREF0580_RS08330 or HMPREF0580_RS10205 or HMPREF0580_RS07620 or HMPREF0580_RS09320 or HMPREF0580_RS09360
   MetaNetX MNXR80879

8. Hydrolysis of L-methionyl-L-alanine, EC 3.4.11.23
   H2O + L-methionyl-L-alanine <-> L-alanine + L-methionine  (cytoplasm)
   Genes: HMPREF0580_RS08330 or HMPREF0580_RS10205 or HMPREF0580_RS07620 or HMPREF0580_RS09320 or HMPREF0580_RS09360
   MetaNetX MNXR80876

9. Hydrolysis of Glycyl-L-methionine, EC 3.4.11.23
   Glycyl-L-methionine + H2O <-> Glycine + L-methionine  (cytoplasm)
   Genes: HMPREF0580_RS10205 or HMPREF0580_RS08330 or HMPREF0580_RS07620 or HMPREF0580_RS09320 or HMPREF0580_RS09360
   MetaNetX MNXR63965

10. Hydrolysis of Glycyl-L-asparagine, EC 3.4.11.23
   Glycyl-L-asparagine + H2O <-> L-asparagine + Glycine  (cytoplasm)
   Genes: HMPREF0580_RS10205 or HMPREF0580_RS08330 or HMPREF0580_RS07620 or HMPREF0580_RS09320 or HMPREF0580_RS09360
   MetaNetX MNXR63971

11. Hydrolysis of Glycyl-L-aspartate, EC 3.4.11.23
   Glycyl-L-aspartate + H2O <-> L-aspartate + Glycine  (cytoplasm)
   Genes: HMPREF0580_RS10205 or HMPREF0580_RS08330 or HMPREF0580_RS07620 or HMPREF0580_RS09320 or HMPREF0580_RS09360
   MetaNetX MNXR63975

12. Hydrolysis of Glycyl-L-glutamine, EC 3.4.11.23
   Glycyl-L-glutamine + H2O <-> L-glutamine + Glycine  (cytoplasm)
   Genes: HMPREF0580_RS08330 or HMPREF0580_RS10205 or HMPREF0580_RS07620 or HMPREF0580_RS09320 or HMPREF0580_RS09360
   MetaNetX MNXR63972

13. Hydrolysis of Glycyl-L-glutamate, EC 3.4.11.23
   Glycyl-L-glutamate + H2O <-> L-glutamate + Glycine  (cytoplasm)
   Genes: HMPREF0580_RS10205 or HMPREF0580_RS08330 or HMPREF0580_RS07620 or HMPREF0580_RS09320 or HMPREF0580_RS09360
   MetaNetX MNXR63973

14. Hydrolysis of Glycylleucine, EC 3.4.11.2
   Glycylleucine + H2O <-> Glycine + L-leucine  (cytoplasm)
   Genes: HMPREF0580_RS08330 or HMPREF0580_RS10205 or HMPREF0580_RS07620 or HMPREF0580_RS09320 or HMPREF0580_RS09360
   MetaNetX MNXR100349

15. Hydrolysis of Glycylphenylalanine, EC 3.4.11.2
   Glycylphenylalanine + H2O <-> Glycine + L-phenylalanine  (cytoplasm)
   Genes: HMPREF0580_RS10205 or HMPREF0580_RS08330 or HMPREF0580_RS07620 or HMPREF0580_RS09320 or HMPREF0580_RS09360
   MetaNetX MNXR100357

16. Hydrolysis of Prolylglycine, EC 3.4.13.18
   Glycylproline + H2O <-> Glycine + L-proline  (cytoplasm)
   Genes: HMPREF0580_RS10205 or HMPREF0580_RS08330 or HMPREF0580_RS07620 or HMPREF0580_RS09320 or HMPREF0580_RS09360
   MetaNetX MNXR100360

17. Hydrolysis of Glycyl-L-tyrosine, EC 3.4.11.23
   Glycyl-L-tyrosine + H2O <-> Glycine + L-tyrosine  (cytoplasm)
   Genes: HMPREF0580_RS08330 or HMPREF0580_RS10205 or HMPREF0580_RS07620 or HMPREF0580_RS09320 or HMPREF0580_RS09360
   MetaNetX MNXR29607

18. Gly-Cys aminopeptidase
   Gly-Cys + H2O -> L-cysteine + Glycine  (cytoplasm)
   Genes: HMPREF0580_RS10205 or HMPREF0580_RS08330 or HMPREF0580_RS07620 or HMPREF0580_RS09320 or HMPREF0580_RS09360
   MetaNetX MNXR29604

Subsystem: Peptide metabolism